A6IF91
Organism: Rattus norvegicus (translated from human by orthology)
Evidence: text mining, prediction, high-throughput screens or automatic expansion of pathway diagrams; not curated as such by hand
Identifier: A6IF91

Text-mined or predicted regulation:
1. Transcription factors without a cited paper, each regulates transcription of A6IF91: Esr1, Foxa1, Gata3, Hnf4a, Tfap2c [PAZAR, DoRothEA confidence D]; Maff [ENCODE-proximal]